Pag.B13G001546.1.v3.1
Organism: Populus alba x Populus glandulosa

Ligands in cell-cell communication lists:
1. Pag.B12G001249.1.v3.1: listed by PlantPhoneDB; from orthologs